EMBL GEMs Nocardioides luteus BAFB: Membrane bioenergetics
Organism: Nocardioides luteus BAFB
3 reactions and 3 genes.
The model file names no subsystems; reactions are grouped by the subsystem or pathway that their identifiers have in BiGG, VMH, KEGG or MetaCyc, so a group may be only a fragment of its pathway.

- FMN + H+ + Nicotinamide adenine dinucleotide phosphate - reduced -> Nicotinamide adenine dinucleotide phosphate + Flavin mononucleotide reduced in the cytosol. FMN reductase  NADPH dependent, no gene assigned.
- 2 H+ [cytosol] + 0.5 O2 [cytosol] + Menaquinol 7 [cytosol] -> H2O [cytosol] + 2 H+ [extracellular space] + Menaquinone 7 [cytosol]. Menaquinol oxidase  71 protons, encoded by WP_045549696.1 and WP_045549697.1.
- H+ + Nicotinamide adenine dinucleotide - reduced + Menaquinone 7 -> Nicotinamide adenine dinucleotide + Menaquinol 7 in the cytosol. NADH dehydrogenase  Menaquinone 7  no proton, encoded by WP_045550535.1.

Genes: WP_045549696.1, WP_045549697.1, WP_045550535.1